Organism: Emcibacter nanhaiensis. Proteins placed by automatic annotation (unreviewed entries).

Sub-pathway: L-valine from pyruvate
Step 1 of 4: acetolactate synthase (EC 2.2.1.6). Genes: ilvN (FIV46_15820, A0A501PB52), FIV46_15825 (A0A501PBW2)
  2 pyruvate + H(+) = (2S)-2-acetolactate + CO2 [RHEA:25249]
Step 2 of 4: ketol-acid reductoisomerase (NADP(+)) (EC 1.1.1.86); ketol-acid reductoisomerase [NAD(P)(+)] (EC 1.1.1.383). Genes: ilvC (FIV46_15815, A0A501PB03)
  (2R)-2,3-dihydroxy-3-methylbutanoate + NADP(+) = (2S)-2-acetolactate + NADPH + H(+) [RHEA:22068]
  (2R,3R)-2,3-dihydroxy-3-methylpentanoate + NADP(+) = (S)-2-ethyl-2-hydroxy-3-oxobutanoate + NADPH + H(+) [RHEA:13493]
Step 3 of 4: dihydroxy-acid dehydratase (EC 4.2.1.9). Genes: ilvD (FIV46_17105, A0A501PCP3)
  (2R,3R)-2,3-dihydroxy-3-methylpentanoate = (S)-3-methyl-2-oxopentanoate + H2O [RHEA:27694]
  (2R)-2,3-dihydroxy-3-methylbutanoate = 3-methyl-2-oxobutanoate + H2O [RHEA:24809]
Step 4 of 4: branched-chain-amino-acid transaminase (EC 2.6.1.42). Genes: ilvE (FIV46_11555, A0A501PG56)
  L-valine + 2-oxoglutarate = 3-methyl-2-oxobutanoate + L-glutamate [RHEA:24813]
  L-isoleucine + 2-oxoglutarate = (S)-3-methyl-2-oxopentanoate + L-glutamate [RHEA:24801]
  L-leucine + 2-oxoglutarate = 4-methyl-2-oxopentanoate + L-glutamate [RHEA:18321]

Pathway: L-valine biosynthesis (amino-acid biosynthesis) in Emcibacter nanhaiensis.
